Disease: Respiratory System Abnormalities
Species: Mus musculus
Database: Rat Genome Database disease ontology annotations
Description: Congenital structural abnormalities of the respiratory system.
Identifier: DOID:9007870
Synonyms: Respiratory System Abnormality
Parent terms: is a respiratory system disease; is a Congenital Abnormalities
Child terms with annotated genes: Kartagener syndrome (23); Fraser syndrome (16); laryngostenosis (1); scimitar syndrome (7); Bronchogenic Cyst (1); 46,XX Sex Reversal with Dysgenesis of Kidneys, Adrenals, and Lungs (1); choanal atresia (10)
Evidence codes: ISO sequence orthology

Genes annotated directly (3):
- Pdgfra (platelet derived growth factor receptor, alpha polypeptide): ISO from CTD PMID:11023856
- Tgfb2 (transforming growth factor, beta 2): ISO from CTD PMID:9217007
- Tgfb3 (transforming growth factor, beta 3): ISO from CTD PMID:7493022

Further genes annotated to more specific terms (58):
Adamts14 Aipl1 Ankrd1 Ap1b1 Bclaf1 Borcs6 Ccdc39 Ccdc40 Chd7 Ciroz Daw1 Dnaaf19 Dnaaf2 Dnaaf3 Dnaaf4 Dnah11 Dnah5 Dnai1 Dnai2 Drc1 Dync2h1 Fgfr2 Fgfr3 Foxj1 Foxp1
Fras1 Frem1 Frem2 Gart Gnb5 Grip1 Ift88 Kcnn4 Kmt2d Lsm10 Mbl2 Med23 Mpc1 Myo18b Myrf Odad1 Odad2 Odad3 Pign Pik3c2g Ptpn14 Rsph1 Rsph4a Slc12a2 Slit2
Smad2 Smchd1 Spag1 Strip1 Tlcd3a Txnl4a Wdr81 Wnt4
